Pathway: Ascorbate and aldarate metabolism - Gardnerella vaginalis HMP9231
KEGG pathway gvh00053
Organism: Gardnerella vaginalis HMP9231 (Prokaryotes > Bacteria > Actinomycetota > Gardnerella)
Genes are placed on KEGG's reference pathway by orthology. The organism may not use every step.
Class: Metabolism > Carbohydrate metabolism

[Reactions]
- Ascorbate => L-Ascorbate 6-phosphate. Protein N(pi)-phospho-L-histidine + Ascorbate <=> Protein histidine + L-Ascorbate 6-phosphate (R07671, EC 2.7.1.194). Catalysed by ascorbate PTS system EIIC component: HMPREF9231_0676.
- L-Ribulose 5-phosphate <=> D-Xylulose 5-phosphate (R05850, EC 5.1.3.4). Catalysed by L-ribulose-5-phosphate 4-epimerase: HMPREF9231_1182.
